One subsystem of EMBL GEMs Algoriphagus mannitolivorans DSM 15301, a genome-scale metabolic model of Algoriphagus mannitolivorans DSM 15301: 28 reactions and 16 genes.
The model file names no subsystems; reactions are grouped by the subsystem or pathway that their identifiers have in BiGG, VMH, KEGG or MetaCyc, so a group may be only a fragment of its pathway.

1. D-alanine-D-alanine dipeptidase, EC 3.4.13.22
   D-Alanyl-D-alanine + H2O => 2 D-Alanine  (cytosol)
   Genes: WP_026951914.1

2. Murein D,D-endopeptidase (murein5px4p) (periplasm)
   H2O + Two disacharide linked murein units, pentapeptide crosslinked tetrapeptide (A2pm->D-ala) (middle of chain) => Two linked disacharide pentapeptide and tetrapeptide murein units (uncrosslinked, middle of chain)  (periplasm)
   Genes: WP_026952499.1

3. Murein D,D-endopeptidase (murein4px4px4p) (periplasm)
   H2O + Three disacharide linked murein units (tetrapeptide crosslinked tetrapeptide (A2pm->D-ala) & tetrapeptide corsslinked tetrapeptide (A2pm->D-ala)) (middle of chain) => Three disacharide linked murein units (tetrapeptide crosslinked tetrapeptide (A2pm->D-ala), one uncrosslinked tetrapaptide) (middle of chain)  (periplasm)
   Genes: WP_026952499.1

4. Murein lytic transglycosylase (murein4px4p4p) (periplasm)
   Three disacharide linked murein units (tetrapeptide crosslinked tetrapeptide (A2pm->D-ala), one uncrosslinked tetrapaptide) (middle of chain) => N-Acetyl-D-glucosamine(anhydrous)N-Acetylmuramyl-tetrapeptide + Two disacharide linked murein units, tetrapeptide corsslinked tetrapeptide (A2pm->D-ala) (middle of chain)  (periplasm)
   Genes: WP_026951367.1 or WP_026952987.1

5. N-Acetyl-D-glucosamine(anhydrous)N-Acetylmuramyl-tetrapeptide amidase (periplasm)
   N-Acetyl-D-glucosamine(anhydrous)N-Acetylmuramyl-tetrapeptide + H2O => L-alanine-D-glutamate-meso-2,6-diaminoheptanedioate-D-alanine + N-Acetyl-D-glucosamine(anhydrous)N-Acetylmuramic acid  (periplasm)
   Genes: WP_026950356.1 or WP_026952682.1

6. Tetrapeptide (LalaDgluMdapDala) transport via ABC system (periplasm)
   ATP [cytosol] + H2O [cytosol] + L-alanine-D-glutamate-meso-2,6-diaminoheptanedioate-D-alanine [periplasm] => L-alanine-D-glutamate-meso-2,6-diaminoheptanedioate-D-alanine [cytosol] + ADP [cytosol] + H+ [cytosol] + Phosphate [cytosol]

7. Tetrapeptide L,D-carboxypeptidase
   L-alanine-D-glutamate-meso-2,6-diaminoheptanedioate-D-alanine + H2O => L-alanine-D-glutamate-meso-2,6-diaminoheptanedioate + D-Alanine  (cytosol)
   Genes: WP_026952502.1

8. UDP-N-acetylmuramate:L-alanyl-gamma-D-glutamyl-meso-diaminopimelate ligase
   L-alanine-D-glutamate-meso-2,6-diaminoheptanedioate + ATP + UDP-N-acetylmuramate => ADP + H+ + Phosphate + UDP-N-acetylmuramoyl-L-alanyl-D-gamma-glutamyl-meso-2,6-diaminopimelate  (cytosol)

9. GlcNAc-anhMurNAc transport in via proton symport (periplasm)
   N-Acetyl-D-glucosamine(anhydrous)N-Acetylmuramic acid [periplasm] + H+ [periplasm] => N-Acetyl-D-glucosamine(anhydrous)N-Acetylmuramic acid [cytosol] + H+ [cytosol]
   Genes: WP_026951219.1

10. N-Acetyl-D-glucosamine(anhydrous)N-Acetylmuramyl beta -1,4-N-acetylglucosaminidase
   N-Acetyl-D-glucosamine(anhydrous)N-Acetylmuramic acid + H2O => N-Acetyl-D-glucosamine + 1,6-anhydrous-N-Acetylmuramate  (cytosol)

11. N-acetylglucosamine kinase, EC 2.7.1.59
   N-Acetyl-D-glucosamine + ATP => N-Acetyl-D-glucosamine 6-phosphate + ADP + H+  (cytosol)

12. 1,6-anhydrous-N-Acetylmuramate kinase
   1,6-anhydrous-N-Acetylmuramate + ATP + H2O => N-acetylmuramate 6-phosphate + ADP + H+  (cytosol)
   Genes: WP_026950754.1

13. GlcNAc-anhMurNAc tetrapeptide transport in via proton symport (periplasm)
   N-Acetyl-D-glucosamine(anhydrous)N-Acetylmuramyl-tetrapeptide [periplasm] + H+ [periplasm] => N-Acetyl-D-glucosamine(anhydrous)N-Acetylmuramyl-tetrapeptide [cytosol] + H+ [cytosol]
   Genes: WP_026951219.1

14. N-Acetyl-D-glucosamine(anhydrous)N-Acetylmuramyl-tetrapeptide amidase
   N-Acetyl-D-glucosamine(anhydrous)N-Acetylmuramyl-tetrapeptide + H2O => L-alanine-D-glutamate-meso-2,6-diaminoheptanedioate-D-alanine + N-Acetyl-D-glucosamine(anhydrous)N-Acetylmuramic acid  (cytosol)
   Genes: WP_026950356.1 or WP_026952682.1

15. N-Acetyl-D-glucosamine(anhydrous)N-Acetylmuramyl-tetrapeptide L,D-carboxypeptidase
   N-Acetyl-D-glucosamine(anhydrous)N-Acetylmuramyl-tetrapeptide + H2O => D-Alanine + N-Acetyl-D-glucosamine(anhydrous)N-Acetylmuramyl-tripeptide  (cytosol)
   Genes: WP_026952502.1

16. N-Acetyl-D-glucosamine(anhydrous)N-Acetylmuramyl-tripeptide amidase
   N-Acetyl-D-glucosamine(anhydrous)N-Acetylmuramyl-tripeptide + H2O => L-alanine-D-glutamate-meso-2,6-diaminoheptanedioate + N-Acetyl-D-glucosamine(anhydrous)N-Acetylmuramic acid  (cytosol)
   Genes: WP_026950356.1 or WP_026952682.1

17. N-Acetyl-D-glucosamine(anhydrous)N-Acetylmuramyl-tetrapeptide beta -1,4-N-acetylglucosaminidase
   N-Acetyl-D-glucosamine(anhydrous)N-Acetylmuramyl-tetrapeptide + H2O => N-Acetyl-D-glucosamine + 1,6-anhydrous-N-Acetylmuramyl-tetrapeptide  (cytosol)

18. Anhydrous-N-Acetylmuramyl-tetrapeptide amidase
   1,6-anhydrous-N-Acetylmuramyl-tetrapeptide + H2O => L-alanine-D-glutamate-meso-2,6-diaminoheptanedioate-D-alanine + 1,6-anhydrous-N-Acetylmuramate  (cytosol)
   Genes: WP_026950356.1 or WP_026952682.1

19. Anhydrous-N-Acetylmuramyl-tetrapeptide L,D-carboxypeptidase
   1,6-anhydrous-N-Acetylmuramyl-tetrapeptide + H2O => D-Alanine + 1,6-anhydrous-N-Acetylmuramyl-tripeptide  (cytosol)
   Genes: WP_026952502.1

20. Anhydrous-N-Acetylmuramyl-tripeptide amidase
   1,6-anhydrous-N-Acetylmuramyl-tripeptide + H2O => L-alanine-D-glutamate-meso-2,6-diaminoheptanedioate + 1,6-anhydrous-N-Acetylmuramate  (cytosol)
   Genes: WP_026950356.1 or WP_026952682.1

21. Murein D,D-endopeptidase (murein4px4p) (periplasm)
   H2O + Two disacharide linked murein units, tetrapeptide corsslinked tetrapeptide (A2pm->D-ala) (middle of chain) => Two linked disacharide tetrapeptide murein units (uncrosslinked, middle of chain)  (periplasm)
   Genes: WP_026952499.1

22. Murein lytic transglycosylase (murein4p4p) (periplasm)
   Two linked disacharide tetrapeptide murein units (uncrosslinked, middle of chain) => 2 N-Acetyl-D-glucosamine(anhydrous)N-Acetylmuramyl-tetrapeptide  (periplasm)
   Genes: WP_026951367.1 or WP_026952987.1

23. Murein L,D-endopeptidase (murein5px3p) (periplasm)
   H2O + Two disacharide linked murein units, pentapeptide corsslinked tripeptide (A2pm->A2pm) (middle of chain) => Two linked disacharide pentapeptide and tripeptide murein units (uncrosslinked, middle of chain)  (periplasm)
   Genes: WP_026950952.1 or WP_026951370.1 or WP_026951706.1 or WP_026951761.1 or WP_026952978.1 or WP_035468012.1 or WP_035468246.1

24. Murein lytic transglycosylase (murein4p3p) (periplasm)
   Two linked disacharide tetrapeptide and tripeptide murein units (uncrosslinked, middle of chain) => N-Acetyl-D-glucosamine(anhydrous)N-Acetylmuramyl-tripeptide + N-Acetyl-D-glucosamine(anhydrous)N-Acetylmuramyl-tetrapeptide  (periplasm)
   Genes: WP_026951367.1 or WP_026952987.1

25. N-Acetyl-D-glucosamine(anhydrous)N-Acetylmuramyl-tripeptide amidase (periplasm)
   N-Acetyl-D-glucosamine(anhydrous)N-Acetylmuramyl-tripeptide + H2O => L-alanine-D-glutamate-meso-2,6-diaminoheptanedioate + N-Acetyl-D-glucosamine(anhydrous)N-Acetylmuramic acid  (periplasm)
   Genes: WP_026950356.1 or WP_026952682.1

26. Tripeptide (LalaDgluMdap) transport via ABC system (periplasm)
   ATP [cytosol] + H2O [cytosol] + L-alanine-D-glutamate-meso-2,6-diaminoheptanedioate [periplasm] => L-alanine-D-glutamate-meso-2,6-diaminoheptanedioate [cytosol] + ADP [cytosol] + H+ [cytosol] + Phosphate [cytosol]

27. GlcNAc-anhMurNAc tripeptide transport in via proton symport (periplasm)
   N-Acetyl-D-glucosamine(anhydrous)N-Acetylmuramyl-tripeptide [periplasm] + H+ [periplasm] => N-Acetyl-D-glucosamine(anhydrous)N-Acetylmuramyl-tripeptide [cytosol] + H+ [cytosol]
   Genes: WP_026951219.1

28. Murein lytic transglycosylase (murein3p3p) (periplasm)
   Two linked disacharide tripeptide murein units (uncrosslinked, middle of chain) => 2 N-Acetyl-D-glucosamine(anhydrous)N-Acetylmuramyl-tripeptide  (periplasm)
   Genes: WP_026951367.1 or WP_026952987.1

Genes: WP_026952502.1, WP_026950356.1, WP_026952682.1, WP_026951219.1, WP_026951914.1, WP_026950754.1, WP_026952499.1, WP_026950952.1, WP_026951370.1, WP_026951706.1, WP_026951761.1, WP_026952978.1, WP_035468012.1, WP_035468246.1, WP_026951367.1, WP_026952987.1

Subsystem: Murein Recycling